Organism: Micromonospora wenchangensis. Proteins placed by automatic annotation (unreviewed entries).

Sub-pathway: 2-dehydro-3-deoxy-D-gluconate from pectin
Step 1 of 5: pectinesterase (EC 3.1.1.11). Genes: B5D80_30840 (A0A246RBA8), B5D80_25725 (A0A246RG39)
  [(1->4)-alpha-D-galacturonosyl methyl ester](n) + n H2O = [(1->4)-alpha-D-galacturonosyl](n) + n methanol + n H(+) [RHEA:22380]

Pathway: pectin degradation (glycan metabolism) in Micromonospora wenchangensis.
